Reactions with no subsystem in unclassified Ruminococcaceae (metagenomic species pangenome msp_0632) (part 1 of 2)
Subsystem of Gut microbiome atlas model msp_0632, a genome-scale metabolic model of unclassified Ruminococcaceae (metagenomic species pangenome msp_0632). It holds 362 reactions.

reaction | equation | compartment | EC | gene rule | PMID
Ferrocytochrome-c:hydrogen-peroxide oxidoreductase | H2O2 + 2 H+ + 2 Cytochrome c2+ → 2 H2O + 2 Cytochrome c3+ | cytosol | 1.11.1.5 | - | -
NADH:hydrogen-peroxide oxidoreductase | NADH + H2O2 + H+ → 2 H2O + NAD | cytosol | 1.11.1.1 | - | -
Triphosphate phosphohydrolase | Phosphate + PPi → H2O + Triphosphate | cytosol | 3.6.1.25, 3.6.1.1 | - | -
ATP:polyphosphate phosphotransferase | ADP + H+ + Triphosphate → ATP + PPi | cytosol | 2.7.4.1 | - | -
adenylate kinase (Inorganic triphosphate) | AMP + H+ + Triphosphate ⇌ ADP + PPi | cytosol | 2.7.4.3 | - | -
Adenosine 3',5'-bisphosphate 3'(2')-phosphohydrolase | H2O + Adenosine 3-5-bisphosphate → Phosphate + AMP + H+ | cytosol | 3.1.3.7 | - | -
ATP:D-fructose 6-phosphotransferase | ATP + D-Fructose → ADP + D-fructose-6-phosphate | cytosol | 2.7.1.1, 2.7.1.4 | - | -
Pyrophosphate:D-fructose-6-phosphate 1-phosphotransferase | PPi + D-fructose-6-phosphate → Phosphate + H+ + D-fructose-1,6-bisphosphate | cytosol | 2.7.1.90 | - | -
CTP:D-fructose-6-phosphate 1-phosphotransferase | CTP + D-fructose-6-phosphate → CDP + D-fructose-1,6-bisphosphate | cytosol | 2.7.1.11 | - | -
CTP:pyruvate O2-phosphotransferase | Phosphoenolpyruvate + CDP → Pyruvate + CTP | cytosol | 2.7.1.40 | - | -
Cystathionine L-homocysteine-lyase (deaminating) | H2O + Cystathionine ⇌ NH3 + Pyruvate + Homocysteine | cytosol | 4.4.1.8 | - | -
2-Acetolactate pyruvate-lyase (carboxylating) | TPP + ALCTT ⇌ Pyruvate + 2-Hydroxyethyl-ThPP | cytosol | 2.2.1.6 | - | -
rxn05938 | CoA + Pyruvate + Oxidizedferredoxin → CO2 + Acetyl-CoA + H+ + Reducedferredoxin | cytosol | 1.2.7.1 | - | -
Acetyl-CoA:maltose O-acetyltransferase | Acetyl-CoA + Maltose → CoA + Acetyl-maltose | cytosol | 2.3.1.79 | - | -
Acetyl-CoA:kanamycin-B N6'-acetyltransferase | Acetyl-CoA + Bekanamycin → CoA + H+ + N6'-Acetylkanamycin-B | cytosol | 2.3.1.82 | - | -
Acetyl-CoA:chloramphenicol O3-acetyltransferase | Acetyl-CoA + Chloramphenicol → CoA + Chloramphenicol 3-acetate | cytosol | 2.3.1.28 | - | -
Acyl-CoA:beta-D-galactoside 6-acetyltransferase | Acetyl-CoA + beta-D-Galactoside → CoA + 6-Acetyl-beta-D-galactoside | cytosol | 2.3.1.18 | - | -
D-glucose O-acetyltransferase | Acetyl-CoA + D-Glucose → CoA + 6-Acetyl-D-glucose | cytosol | 2.3.1.79 | - | -
Spermidine acetyltransferase (N8) | Acetyl-CoA + Spermidine → CoA + H+ + N8-Acetylspermidine | cytosol | 2.3.1.57 | - | -
Spermidine acetyltransferase (spermine) | 2 Acetyl-CoA + Spermine → 2 CoA + 2 H+ + N1,N12-Diacetylspermine | cytosol | 2.3.1.57 | - | -
acetyl-CoA:phosphinothricin N-acetyltransferase | Acetyl-CoA + Phosphinothricin ⇌ CoA + N-Acetylphinothricin | cytosol | 2.3.1.183 | - | -
Biomass_Bacteria | 54.613 H2O + 59.98 ATP + 0.001787 NAD + 4.5e-05 NADH + 0.000335 NADPH + 0.000112 NADP + 0.000168 CoA + 0.01128 NH3 + 0.000223 FAD + 0.000223 Pyridoxal phosphate + 0.000223 S-Adenosyl-L-methionine + 0.000279 Acetyl-CoA + 0.2557 L-Glutamate + 0.000223 Heme + 0.003008 Mn2+ + 0.5953 Glycine + 0.003008 Zn2+ + 0.4991 L-Alanine + 0.2091 GTP + 0.3334 L-Lysine + 0.2342 L-Aspartate + 0.000223 GSH + 0.00376 Sulfate + 0.2874 L-Arginine + 0.1298 CTP + 0.2557 L-Glutamine + 0.2097 L-Serine + 0.000223 TPP + 0.003008 Cu2+ + 0.1493 L-Methionine + 0.1401 UTP + 0.004512 Ca2+ + 0.05523 L-Tryptophan + 0.18 L-Phenylalanine + 0.134 L-Tyrosine + 3.1e-05 Malonyl-CoA + 9.8e-05 Succinyl-CoA + 0.08899 L-Cysteine + 0.000223 Tetrahydrofolate + 0.004512 Cl- + 0.4378 L-Leucine + 0.02481 dATP + 0.03327 Putrescine + 0.0921 L-Histidine + 0.000223 5-10-Methylenetetrahydrofolate + 0.2148 L-Proline + 0.2342 L-Asparagine + 0.003008 Co2+ + 0.4119 L-Valine + 0.2465 L-Threonine + 0.000223 10-Formyltetrahydrofolate + 0.000223 Chorismate + 0.000223 Riboflavin + 0.02561 dGTP + 0.007519 Mg + 0.006744 Spermidine + 0.2823 L-Isoleucine + 0.000223 5-Methyltetrahydrofolate + 0.02561 dCTP + 0.02481 TTP + 0.000223 Siroheme + 5.5e-05 Bactoprenyl diphosphate + 0.006767 Fe2+ + 0.006767 fe3 + 0.001345 two linked disacharide tripeptide murein units (uncrosslinked, middle of chain) + 0.000605 two disacharide linked murein units, tripeptide crosslinked tetrapeptide (A2pm->D-ala) (middle of chain) + 0.005381 two linked disacharide tetrapeptide murein units (uncrosslinked, middle of chain) + 0.005448 two disacharide linked murein units, tetrapeptide corsslinked tetrapeptide (A2pm->D-ala) (middle of chain) + 0.000673 three disacharide linked murein units (tetrapeptide crosslinked tetrapeptide (A2pm->D-ala) & tetrapeptide corsslinked tetrapeptide (A2pm->D-ala)) (middle of chain) → 59.81 ADP + 58.8062 Phosphate + 0.7498 PPi + 59.81 H+ + Biomass | cytosol | - | - | -
Ferredoxin:NADP+ oxidoreductase | NADP + H+ + Reducedferredoxin ⇌ NADPH + Oxidizedferredoxin | cytosol | 1.18.1.2 | - | -
Reduced ferredoxin:H+ oxidoreductase | 2 Oxidizedferredoxin + H2 → 2 H+ + 2 Reducedferredoxin | cytosol | 1.12.7.2 | - | -
2-oxoglutarate synthase (rev) | CO2 + H+ + Succinyl-CoA + Reducedferredoxin ⇌ CoA + 2-Oxoglutarate + Oxidizedferredoxin | cytosol | 1.2.7.3 | - | -
4-Hydroxy-L-glutamate:2-oxoglutarate aminotransferase | 2-Oxoglutarate + 4-Hydroxy-L-glutamate ⇌ L-Glutamate + 4-Hydroxy-2-oxoglutarate | cytosol | 2.6.1.23, 2.6.1.1 | - | -
rxn11732 | NADH + 2-Oxoglutarate + H+ → NAD + 2-Hydroxyglutarate | cytosol | 1.1.1.95 | - | -
2-oxobutanoate:ferredoxin 2-oxidoreductase (CoA-propionylating) | CoA + 2-Oxobutyrate + Oxidizedferredoxin ⇌ CO2 + H+ + Propionyl-CoA + Reducedferredoxin | cytosol | 1.2.7.1, 1.2.7.2 | - | -
3-(indol-3-yl)pyruvate:ferredoxin oxidoreductase | CO2 + H+ + S-2-(Indol-3-yl)acetyl-CoA + Reducedferredoxin → CoA + Indolepyruvate + Oxidizedferredoxin | cytosol | 1.2.7.8 | - | -
Phosphoenolpyruvate:protein-L-histidine N-pros-phosphotransferase | Pyruvate + H+ + Protein N-pros-phosphohistidine → Phosphoenolpyruvate + Protein histidine | cytosol | 2.7.3.9 | - | -
UTP:pyruvate O2-phosphotransferase | UDP + Phosphoenolpyruvate → Pyruvate + UTP | cytosol | 2.7.1.40 | - | -
PDH2 | CoA + Pyruvate + FMN + H+ → CO2 + Acetyl-CoA + FMNH2 | cytosol | 1.2.7.1 | - | -
TMDSf | 5-10-Methylenetetrahydrofolate + dUMP + FMNH2 ⇌ FMN + Tetrahydrofolate + dTMP | cytosol | 2.1.1.45 | - | -
5,6,7,8-Tetrahydrofolate:NAD+ oxidoreductase | NAD + Tetrahydrofolate → NADH + 3 H+ + Folate | cytosol | 1.5.1.3 | - | -
5,6,7,8-Tetrahydrofolate:NADP+ oxidoreductase | NADP + Tetrahydrofolate → NADPH + 3 H+ + Folate | cytosol | 1.5.1.3 | - | -
4-oxalcitromalate aldolase | 4-oxalcitromalate ⇌ Pyruvate + Oxaloacetate | cytosol | 4.1.3.17 | - | -
rxn90004 | Pyruvate + dCTP ⇌ Phosphoenolpyruvate + dCDP | cytosol | 2.7.1.40 | - | -
ITP:pyruvate O2-phosphotransferase | Phosphoenolpyruvate + IDP → Pyruvate + ITP | cytosol | 2.7.1.40 | - | -
rxn90005 | Pyruvate + TTP ⇌ Phosphoenolpyruvate + dTDP | cytosol | 2.7.1.40 | - | -
ITP:D-fructose-6-phosphate 1-phosphotransferase | ITP + D-fructose-6-phosphate → IDP + D-fructose-1,6-bisphosphate | cytosol | 2.7.1.11 | - | -
adentylate kinase (ITP) | AMP + ITP ⇌ ADP + IDP | cytosol | 2.7.4.3 | - | -
ITP:Sedoheptulose 7-phosphate 1-phosphotransferase | ITP + Sedoheptulose7-phosphate → IDP + Sedoheptulose 1,7-bisphosphate | cytosol | 2.7.1.11 | - | -
UTP:D-fructose-6-phosphate 1-phosphotransferase | UTP + D-fructose-6-phosphate → UDP + D-fructose-1,6-bisphosphate | cytosol | 2.7.1.11 | - | -
UTP:Sedoheptulose 7-phosphate 1-phosphotransferase | UTP + Sedoheptulose7-phosphate → UDP + Sedoheptulose 1,7-bisphosphate | cytosol | 2.7.1.11 | - | -
UDP-N-acetylglucosamine diphosphorylase | UTP + N-Acetyl-D-glucosamine1-phosphate ⇌ PPi + UDP-N-acetyl-D-galactosamine | cytosol | 2.7.7.23 | - | -
UDP-N-acetyl-D-galactosamine pyrophosphohydrolase (periplasm) | H2O + UDP-N-acetyl-D-galactosamine → UMP + N-Acetyl-D-galactosamine 1-phosphate | cytosol | 3.6.1.45 | - | -
UDPMurAc(oyl-L-Ala-D-gamma-Glu-L-Lys-D-Ala-D-Ala):undecaprenyl- | Undecaprenylphosphate + UDP-N-acetylmuramoyl-L-alanyl-D-glutamyl-L-lysyl-D-alanyl-D-alanine ⇌ UMP + N-acetylmuramoyl-L-alanyl-D-glutamyl-L-lysyl-D-alanyl-D-alanine-diphosphoundecaprenol | cytosol | 2.7.8.13 | - | -
UDP-N-acetylglucosamine-N-acetylmuramyl-(pentapeptide)pyrophosphoryl-undecaprenol N-acetylglucosamine transferase | UDP-N-acetylglucosamine + N-acetylmuramoyl-L-alanyl-D-glutamyl-L-lysyl-D-alanyl-D-alanine-diphosphoundecaprenol ⇌ UDP + Undecaprenyl-diphospho-N-acetylmuramoyl-(N-acetylglucosamine)-L-alanyl-D-glutamyl-L-lysyl-D-alanyl-D-alanine | cytosol | 2.4.1.227 | - | -
Undecaprenyl-diphospho-N-acetylmuramoyl-(N-acetylglucosamine)- | ATP + NH3 + Undecaprenyl-diphospho-N-acetylmuramoyl-(N-acetylglucosamine)-L-alanyl-D-glutamyl-L-lysyl-D-alanyl-D-alanine → ADP + Phosphate + H+ + Undecaprenyl-diphospho-N-acetylmuramoyl-(N-acetylglucosamine)-L-alanyl-D-glutaminyl-L-lysyl-D-alanyl-D-alanine | cytosol | 6.3.1.2 | - | -
N-acetyl-D-galactosamine 1-phosphatase (periplasm) | H2O + N-Acetyl-D-galactosamine 1-phosphate → Phosphate + H+ + N-Acetyl-D-chondrosamine | cytosol | 3.1.3.10 | - | -
(S)-2-Aceto-2-hydroxybutanoate pyruvate-lyase (carboxylating) | 2-Oxobutyrate + 2-Hydroxyethyl-ThPP → TPP + 2-Aceto-2-hydroxybutanoate | cytosol | 2.2.1.6 | - | -
D-xylulose-5-phosphate:thiamin diphosphate | TPP + D-Xylulose5-phosphate ⇌ Glyceraldehyde3-phosphate + 2-(1,2-Dihydroxyethyl)-TPP | cytosol | 2.2.1.1, 2.2.1.3 | - | -
D-Sedoheptulose-7-phosphate:thiamin diphosphate | TPP + Sedoheptulose7-phosphate ⇌ ribose-5-phosphate + 2-(1,2-Dihydroxyethyl)-TPP | cytosol | 2.2.1.1 | - | -
CTP:Sedoheptulose 7-phosphate 1-phosphotransferase | CTP + Sedoheptulose7-phosphate → CDP + Sedoheptulose 1,7-bisphosphate | cytosol | 2.7.1.11 | - | -
CDP-diacylglycerol synthetase (n-C12:0) | CTP + 1,2-didodecanoyl-sn-glycerol 3-phosphate ⇌ PPi + CDP-1,2-didodecanoylglycerol | cytosol | 2.7.7.41 | - | -
Phosphatidylglycerol synthase (n-C12:0) | Glycerol-3-phosphate + CDP-1,2-didodecanoylglycerol ⇌ CMP + Phosphatidylglycerophosphate didodecanoyl | cytosol | 2.7.8.5 | - | -
CDP-diacylglycerol synthetase (n-C14:0) | CTP + 1,2-ditetradecanoyl-sn-glycerol 3-phosphate ⇌ PPi + CDP-1,2-ditetradecanoylglycerol | cytosol | 2.7.7.41 | - | -
Phosphatidylglycerol synthase (n-C14:0) | Glycerol-3-phosphate + CDP-1,2-ditetradecanoylglycerol ⇌ CMP + Phosphatidylglycerophosphate ditetradecanoyl | cytosol | 2.7.8.5 | - | -
CDP-diacylglycerol synthetase (n-C14:1) | CTP + 1,2-ditetradec-7-enoyl-sn-glycerol 3-phosphate ⇌ PPi + CDP-1,2-ditetradec-7-enoylglycerol | cytosol | 2.7.7.41 | - | -
Phosphatidylglycerol synthase (n-C14:1) | Glycerol-3-phosphate + CDP-1,2-ditetradec-7-enoylglycerol ⇌ CMP + Phosphatidylglycerophosphate ditetradec-7-enoyl | cytosol | 2.7.8.5 | - | -
CDP-diacylglycerol synthetase (n-C16:0) | CTP + 1,2-dihexadecanoyl-sn-glycerol 3-phosphate ⇌ PPi + CDP-1,2-dihexadecanoylglycerol | cytosol | 2.7.7.41 | - | -
Phosphatidylglycerol synthase (n-C16:0) | Glycerol-3-phosphate + CDP-1,2-dihexadecanoylglycerol → CMP + Phosphatidylglycerophosphate dihexadecanoyl | cytosol | 2.7.8.5 | - | -
CDP-diacylglycerol synthetase (n-C16:1) | CTP + 1,2-dihexadec-9-enoyl-sn-glycerol 3-phosphate ⇌ PPi + CDP-1,2-dihexadec-9-enoylglycerol | cytosol | 2.7.7.41 | - | -
Phosphatidylglycerol synthase (n-C16:1) | Glycerol-3-phosphate + CDP-1,2-dihexadec-9-enoylglycerol ⇌ CMP + Phosphatidylglycerophosphate dihexadec-9-enoyl | cytosol | 2.7.8.5 | - | -
CDP-diacylglycerol synthetase (n-C18:0) | CTP + 1,2-dioctadecanoyl-sn-glycerol 3-phosphate ⇌ PPi + CDP-1,2-dioctadecanoylglycerol | cytosol | 2.7.7.41 | - | -
Phosphatidylglycerol synthase (n-C18:0) | Glycerol-3-phosphate + CDP-1,2-dioctadecanoylglycerol ⇌ CMP + Phosphatidylglycerophosphate dioctadecanoyl | cytosol | 2.7.8.5 | - | -
CDP-diacylglycerol synthetase (n-C18:1) | CTP + 1,2-dioctadec-11-enoyl-sn-glycerol 3-phosphate ⇌ PPi + CDP-1,2-dioctadec-11-enoylglycerol | cytosol | 2.7.7.41 | - | -
Phosphatidylglycerol synthase (n-C18:1) | Glycerol-3-phosphate + CDP-1,2-dioctadec-11-enoylglycerol ⇌ CMP + Phosphatidylglycerophosphate dioctadec-11-enoyl | cytosol | 2.7.8.5 | - | -
ribonucleoside-triphosphate reductase (CTP) (flavodoxin) | CTP + flavodoxin (reduced) ⇌ H2O + dCTP + flavodoxin (oxidized) | cytosol | - | - | -
flavodoxin reductase (NADPH) | NADPH + H+ + flavodoxin (oxidized) ⇌ NADP + flavodoxin (reduced) | cytosol | 1.18.1.2 | - | -
ribonucleoside-triphosphate reductase (ATP) (flavodoxin) | ATP + flavodoxin (reduced) ⇌ H2O + dATP + flavodoxin (oxidized) | cytosol | - | - | -
rxn90003 | H+ + dATP + 3-Phosphoglycerate ⇌ dADP + 1,3-Bisphospho-D-glycerate | cytosol | 2.7.2.3 | - | -
rxn90002 | H+ + 3-Phosphoglycerate + dGTP ⇌ 1,3-Bisphospho-D-glycerate + dGDP | cytosol | 2.7.2.3 | - | -
mevalonate kinase (ctp) | CTP + Mevalonic acid → CDP + 5-phosphomevalonate | cytosol | 2.7.1.36 | - | -
phosphopantothenate-cysteine ligase | CTP + L-Cysteine + 4-phosphopantothenate → Phosphate + H+ + CDP + (R)-4'-Phosphopantothenoyl-L-cysteine | cytosol | 6.3.2.5 | - | -
isoheptadecanoyl-phosphatidate cytidylyltransferase | CTP + 1,2-diisoheptadecanoyl-sn-glycerol 3-phosphate ⇌ PPi + CDP-1,2-diisoheptadecanoylglycerol | cytosol | 2.7.7.41 | - | -
isoheptadecanoyl-CDPdiacylglycerol:sn-glycerol-3-phosphate 3-phosphatidyltransferase | Glycerol-3-phosphate + CDP-1,2-diisoheptadecanoylglycerol → CMP + Diisoheptadecanoylphosphatidylglycerophosphate | cytosol | 2.7.8.5 | - | -
anteisoheptadecanoyl-phosphatidate cytidylyltransferase | CTP + 1,2-dianteisoheptadecanoyl-sn-glycerol 3-phosphate ⇌ PPi + CDP-1,2-dianteisoheptadecanoylglycerol | cytosol | 2.7.7.41 | - | -
anteisoheptadecanoyl-CDPdiacylglycerol:sn-glycerol-3-phosphate 3-phosphatidyltransferase | Glycerol-3-phosphate + CDP-1,2-dianteisoheptadecanoylglycerol → CMP + Dianteisoheptadecanoylphosphatidylglycerophosphate | cytosol | 2.7.8.5 | - | -
isotetradecanoyl-phosphatidate cytidylyltransferase | CTP + 1,2-diisotetradecanoyl-sn-glycerol 3-phosphate ⇌ PPi + CDP-1,2-diisotetradecanoylglycerol | cytosol | 2.7.7.41 | - | -
isotetradecanoyl-CDPdiacylglycerol:sn-glycerol-3-phosphate 3-phosphatidyltransferase | Glycerol-3-phosphate + CDP-1,2-diisotetradecanoylglycerol → CMP + Diisotetradecanoylphosphatidylglycerophosphate | cytosol | 2.7.8.5 | - | -
isopentadecanoyl-phosphatidate cytidylyltransferase | CTP + 1,2-diisopentadecanoyl-sn-glycerol 3-phosphate ⇌ PPi + CDP-1,2-diisopentadecanoylglycerol | cytosol | 2.7.7.41 | - | -
isopentadecanoyl-CDPdiacylglycerol:sn-glycerol-3-phosphate 3-phosphatidyltransferase | Glycerol-3-phosphate + CDP-1,2-diisopentadecanoylglycerol → CMP + Diisopentadecanoylphosphatidylglycerophosphate | cytosol | 2.7.8.5 | - | -
anteisopentadecanoyl-phosphatidate cytidylyltransferase | CTP + 1,2-dianteisopentadecanoyl-sn-glycerol 3-phosphate ⇌ PPi + CDP-1,2-dianteisopentadecanoylglycerol | cytosol | 2.7.7.41 | - | -
anteisopentadecanoyl-CDPdiacylglycerol:sn-glycerol-3-phosphate 3-phosphatidyltransferase | Glycerol-3-phosphate + CDP-1,2-dianteisopentadecanoylglycerol → CMP + Dianteisopentadecanoylphosphatidylglycerophosphate | cytosol | 2.7.8.5 | - | -
isohexadecanoyl-phosphatidate cytidylyltransferase | CTP + 1,2-diisohexadecanoyl-sn-glycerol 3-phosphate ⇌ PPi + CDP-1,2-diisohexadecanoylglycerol | cytosol | 2.7.7.41 | - | -
isohexadecanoyl-CDPdiacylglycerol:sn-glycerol-3-phosphate 3-phosphatidyltransferase | Glycerol-3-phosphate + CDP-1,2-diisohexadecanoylglycerol → CMP + Diisohexadecanoylphosphatidylglycerophosphate | cytosol | 2.7.8.5 | - | -
D-Glucose-6-phosphate ketol-isomerase | D-glucose-6-phosphate ⇌ D-fructose-6-phosphate | cytosol | 5.3.1.9 | - | -
trans-1,2-dihydrobenzene-1,2-diol:NADP+ oxidoreductase | NADP + trans-1,2-Dihydrobenzene-1,2-diol → NADPH + H+ + Catechol | cytosol | 1.3.1.20 | - | -
Glycerophosphodiester glycerophosphohydrolase | H2O + Glycerophosphodiester → Alcohol + Glycerol-3-phosphate | cytosol | 3.1.4.46 | - | -
thiol-containing-reductant:hydroperoxide oxidoreductase | H2O + Alcohol + R-S-S-R → 2 RSH + ROOH | cytosol | 1.11.1.15 | - | -
thiol-containing-reductant:hydroperoxide oxidoreductase | 2 RSH + ROOH ⇌ H2O + ROH + R-S-S-R | cytosol | 1.11.1.15 | - | -
G3POA_BS | Glycerol-3-phosphate + 0.1 Palmitoyl-CoA + 0.03 strcoa + 0.03 Myristoyl-CoA + 0.07 fa11coa + 0.17 fa12coa + 0.01 fa1coa + 0.2 fa3coa + 0.34 fa4coa + 0.05 fa6coa ⇌ CoA + 0.01 1ag3p_BS | cytosol | 2.3.1.15 | - | -
glycerol-3-phosphate O-acyltransferase | Glycerol-3-phosphate + 0.1 Palmitoyl-CoA + 0.03 strcoa + 0.03 Myristoyl-CoA + 0.07 Iso-C17:0 CoA + 0.17 Anteiso-C17:0 CoA + 0.01 Iso-C14:0 CoA + 0.2 Iso-C15:0 CoA + 0.34 Anteiso-C15:0 CoA + 0.05 Iso-C16:0 CoA ⇌ CoA + 0.01 1ag3p_BS | cytosol | 2.3.1.15 | - | -
glycerol-3-phosphate acyltransferase (C12:0) | Glycerol-3-phosphate + Dodecanoyl-ACP → ACP + 1-dodecanoyl-sn-glycerol 3-phosphate | cytosol | 2.3.1.15 | - | -
1-tetradec-7-enoyl-sn-glycerol 3-phosphate O-acyltransferase (n-C14:1) | Tetradecenoyl-ACP + 1-tetradec-7-enoyl-sn-glycerol 3-phosphate ⇌ ACP + 1,2-ditetradec-7-enoyl-sn-glycerol 3-phosphate | cytosol | 2.3.1.51 | - | -
1-octadec-7-enoyl-sn-glycerol 3-phosphate O-acyltransferase (n-C18:1) | Octadecenoyl-ACP + 1-octadec-11-enoyl-sn-glycerol 3-phosphate ⇌ ACP + 1,2-dioctadec-11-enoyl-sn-glycerol 3-phosphate | cytosol | 2.3.1.51 | - | -
glycerol-3-phosphate acyltransferase (C14:1) | Glycerol-3-phosphate + Tetradecenoyl-ACP ⇌ ACP + 1-tetradec-7-enoyl-sn-glycerol 3-phosphate | cytosol | 2.3.1.15 | - | -
glycerol-3-phosphate acyltransferase (C18:1) | Glycerol-3-phosphate + Octadecenoyl-ACP ⇌ ACP + 1-octadec-11-enoyl-sn-glycerol 3-phosphate | cytosol | 2.3.1.15 | - | -
Lysophospholipase L1 (2-acylglycerophosphotidate, n-C18:1) (periplasm) | H2O + 1-octadec-11-enoyl-sn-glycerol 3-phosphate → H+ + Glycerol-3-phosphate + octadecenoate | cytosol | 3.1.1.5 | - | -
glycerol-3-phosphate acyltransferase (C14:0) | Glycerol-3-phosphate + Myristoyl-ACP → ACP + 1-tetradecanoyl-sn-glycerol 3-phosphate | cytosol | 2.3.1.15 | - | -
1-tetradecanoyl-sn-glycerol 3-phosphate O-acyltransferase (n-C14:0) | Myristoyl-ACP + 1-tetradecanoyl-sn-glycerol 3-phosphate → ACP + 1,2-ditetradecanoyl-sn-glycerol 3-phosphate | cytosol | 2.3.1.51 | - | -
Lysophospholipase L1 (2-acylglycerophosphotidate, n-C14:0) (periplasm) | H2O + 1-tetradecanoyl-sn-glycerol 3-phosphate → H+ + Glycerol-3-phosphate + Myristic acid | cytosol | 3.1.1.5 | - | -
glycerol-3-phosphate acyltransferase (C16:0) | Glycerol-3-phosphate + Palmitoyl-ACP → ACP + 1-hexadecanoyl-sn-glycerol 3-phosphate | cytosol | 2.3.1.15 | - | -
1-hexadecanoyl-sn-glycerol 3-phosphate O-acyltransferase (n-C16:0) | Palmitoyl-ACP + 1-hexadecanoyl-sn-glycerol 3-phosphate → ACP + 1,2-dihexadecanoyl-sn-glycerol 3-phosphate | cytosol | 2.3.1.51 | - | -
Lysophospholipase L1 (2-acylglycerophosphotidate, n-C16:0) (periplasm) | H2O + 1-hexadecanoyl-sn-glycerol 3-phosphate → H+ + Glycerol-3-phosphate + Palmitate | cytosol | 3.1.1.5 | - | -
glycerol-3-phosphate acyltransferase (C16:1) | Glycerol-3-phosphate + Hexadecenoyl-ACP → ACP + 1-hexadec-9-enoyl-sn-glycerol 3-phosphate | cytosol | 2.3.1.15 | - | -
1-hexadec-7-enoyl-sn-glycerol 3-phosphate O-acyltransferase (n-C16:1) | Hexadecenoyl-ACP + 1-hexadec-9-enoyl-sn-glycerol 3-phosphate → ACP + 1,2-dihexadec-9-enoyl-sn-glycerol 3-phosphate | cytosol | 2.3.1.51 | - | -
Lysophospholipase L1 (2-acylglycerophosphotidate, n-C16:1) (periplasm) | H2O + 1-hexadec-9-enoyl-sn-glycerol 3-phosphate → H+ + Glycerol-3-phosphate + hexadecenoate | cytosol | 3.1.1.5 | - | -
glycerol-3-phosphate acyltransferase (C18:0) | Glycerol-3-phosphate + Octadecanoyl-ACP → ACP + 1-octadecanoyl-sn-glycerol 3-phosphate | cytosol | 2.3.1.15 | - | -
1-octadecanoyl-sn-glycerol 3-phosphate O-acyltransferase (n-C18:0) | Octadecanoyl-ACP + 1-octadecanoyl-sn-glycerol 3-phosphate → ACP + 1,2-dioctadecanoyl-sn-glycerol 3-phosphate | cytosol | 2.3.1.51 | - | -
Lysophospholipase L1 (2-acylglycerophosphotidate, n-C18:0) (periplasm) | H2O + 1-octadecanoyl-sn-glycerol 3-phosphate → H+ + Glycerol-3-phosphate + ocdca | cytosol | 3.1.1.5 | - | -
palmitoyl-glycerol-3-phosphate O-acyltransferase | Glycerol-3-phosphate + Palmitoyl-CoA → CoA + 1-hexadecanoyl-sn-glycerol 3-phosphate | cytosol | 2.3.1.15 | - | -
palmitoyl-1-acylglycerol-3-phosphate O-acyltransferase | Palmitoyl-CoA + 1-hexadecanoyl-sn-glycerol 3-phosphate → CoA + 1,2-dihexadecanoyl-sn-glycerol 3-phosphate | cytosol | 2.3.1.51 | - | -
myristoyl-glycerol-3-phosphate O-acyltransferase | Glycerol-3-phosphate + Myristoyl-CoA → CoA + 1-tetradecanoyl-sn-glycerol 3-phosphate | cytosol | 2.3.1.15 | - | -
myristoyl-1-acylglycerol-3-phosphate O-acyltransferase | Myristoyl-CoA + 1-tetradecanoyl-sn-glycerol 3-phosphate → CoA + 1,2-ditetradecanoyl-sn-glycerol 3-phosphate | cytosol | 2.3.1.51 | - | -
isoheptadecanoyl-glycerol-3-phosphate O-acyltransferase | Glycerol-3-phosphate + fa11coa → CoA + 1-isoheptadecanoyl-sn-glycerol 3-phosphate | cytosol | 2.3.1.15 | - | -
isoheptadecanoyl-1-acylglycerol-3-phosphate O-acyltransferase | fa11coa + 1-isoheptadecanoyl-sn-glycerol 3-phosphate → CoA + 1,2-diisoheptadecanoyl-sn-glycerol 3-phosphate | cytosol | 2.3.1.51 | - | -
anteisoheptadecanoyl-glycerol-3-phosphate O-acyltransferase | Glycerol-3-phosphate + fa12coa → CoA + 1-anteisoheptadecanoyl-sn-glycerol 3-phosphate | cytosol | 2.3.1.15 | - | -
anteisoheptadecanoyl-1-acylglycerol-3-phosphate O-acyltransferase | fa12coa + 1-anteisoheptadecanoyl-sn-glycerol 3-phosphate → CoA + 1,2-dianteisoheptadecanoyl-sn-glycerol 3-phosphate | cytosol | 2.3.1.51 | - | -
isotetradecanoyl-glycerol-3-phosphate O-acyltransferase | Glycerol-3-phosphate + fa1coa → CoA + 1-isotetradecanoyl-sn-glycerol 3-phosphate | cytosol | 2.3.1.15 | - | -
isotetradecanoyl-1-acylglycerol-3-phosphate O-acyltransferase | fa1coa + 1-isotetradecanoyl-sn-glycerol 3-phosphate → CoA + 1,2-diisotetradecanoyl-sn-glycerol 3-phosphate | cytosol | 2.3.1.51 | - | -
isopentadecanoyl-glycerol-3-phosphate O-acyltransferase | Glycerol-3-phosphate + fa3coa → CoA + 1-isopentadecanoyl-sn-glycerol 3-phosphate | cytosol | 2.3.1.15 | - | -
isopentadecanoyl-1-acylglycerol-3-phosphate O-acyltransferase | fa3coa + 1-isopentadecanoyl-sn-glycerol 3-phosphate → CoA + 1,2-diisopentadecanoyl-sn-glycerol 3-phosphate | cytosol | 2.3.1.51 | - | -
anteisopentadecanoyl-glycerol-3-phosphate O-acyltransferase | Glycerol-3-phosphate + fa4coa → CoA + 1-anteisopentadecanoyl-sn-glycerol 3-phosphate | cytosol | 2.3.1.15 | - | -
anteisopentadecanoyl-1-acylglycerol-3-phosphate O-acyltransferase | fa4coa + 1-anteisopentadecanoyl-sn-glycerol 3-phosphate → CoA + 1,2-dianteisopentadecanoyl-sn-glycerol 3-phosphate | cytosol | 2.3.1.51 | - | -
isohexadecanoyl-glycerol-3-phosphate O-acyltransferase | Glycerol-3-phosphate + fa6coa → CoA + 1-isohexadecanoyl-sn-glycerol 3-phosphate | cytosol | 2.3.1.15 | - | -
isohexadecanoyl-1-acylglycerol-3-phosphate O-acyltransferase | fa6coa + 1-isohexadecanoyl-sn-glycerol 3-phosphate → CoA + 1,2-diisohexadecanoyl-sn-glycerol 3-phosphate | cytosol | 2.3.1.51 | - | -
stearoyl-1-acylglycerol-3-phosphate O-acyltransferase | strcoa + 1-octadecanoyl-sn-glycerol 3-phosphate → CoA + 1,2-dioctadecanoyl-sn-glycerol 3-phosphate | cytosol | 2.3.1.51 | - | -
Lysophospholipase L1 (2-acylglycerophosphotidate, n-C14:1) (periplasm) | H2O + 1-tetradec-7-enoyl-sn-glycerol 3-phosphate → H+ + Glycerol-3-phosphate + tetradecenoate | cytosol | 3.1.1.5 | - | -
1-tetradecanoyl-sn-glycerol 3-phosphate O-acyltransferase (n-C12:0) | Dodecanoyl-ACP + 1-dodecanoyl-sn-glycerol 3-phosphate → ACP + 1,2-didodecanoyl-sn-glycerol 3-phosphate | cytosol | 2.3.1.51 | - | -
Lysophospholipase L1 (2-acylglycerophosphotidate, n-C12:0) (periplasm) | H2O + 1-dodecanoyl-sn-glycerol 3-phosphate → H+ + Glycerol-3-phosphate + ddca | cytosol | 3.1.1.5 | - | -
Glycerone phosphate phosphohydrolase (alkaline optimum) | H2O + Glycerone-phosphate → Phosphate + H+ + Glycerone | cytosol | 3.1.3.1 | - | -
sn-Glycero-3-phospho-1-inositol glycerophosphohydrolase | H2O + sn-glycero-3-Phospho-1-inositol → Glycerol-3-phosphate + L-Inositol | cytosol | 3.1.4.44, 3.1.4.46 | - | -
5-Methyltetrahyfrofolate:(acceptor) oxidoreductase | 5-10-Methylenetetrahydrofolate + FADH2 ⇌ FAD + 5-Methyltetrahydrofolate | cytosol | 1.5.1.20, 1.7.99.5 | - | -
Phenol sulfate sulfohydrolase | H2O + Arylsulfate → Sulfate + H+ + Phenol | cytosol | 3.1.6.1 | - | -
S-(5-deoxy-D-ribos-5-yl)-L-homocysteine homocysteine-lyase | H2O + S-Ribosylhomocysteine → D-Ribose + Homocysteine | cytosol | 4.4.1.21 | - | -
citrate hydro-lyase | Citrate ⇌ Isocitrate | cytosol | 4.2.1.3 | - | -
Carbamoyl-phosphate:putrescine carbamoyltransferase | Putrescine + Carbamoylphosphate → Phosphate + 2 H+ + N-Carbamoylputrescine | cytosol | 2.1.3.6 | - | -
ATP:cellobiose 6-phosphotransferase | ATP + CELB → ADP + cellobiose 6-phoshate | cytosol | 2.7.1.85 | - | -
6-Phospho-beta-D-glucosyl-(1,4)-D-gluxose glucohydrolase | H2O + cellobiose 6-phoshate → D-Glucose + D-glucose-6-phosphate | cytosol | 3.2.1.86 | - | -
Amylomaltase (maltohexaose) | Maltose + Maltohexaose ⇌ D-Glucose + Maltoheptaose | cytosol | 2.4.1.25 | - | -
Glucokinase | ATP + D-Glucose → ADP + beta-D-Glucose 6-phosphate | cytosol | 2.7.1.2 | - | -
beta-glucosidase (methyl-alpha-D-glucoside) | H2O + alpha-Methyl-D-glucoside ⇌ D-Glucose + Methanol | cytosol | 3.2.1.21 | - | -
beta-glucosidase | H2O + beta-Methylglucoside ⇌ D-Glucose + Methanol | cytosol | 3.2.1.21 | - | -
rxn11511 | H2O + Fructoselysine 6-phosphate ⇌ L-Lysine + D-glucose-6-phosphate | cytosol | 3.5.-.- | - | -
Lysyl-tRNA synthetase | ATP + L-Lysine + H+ + tRNA(Lys) → PPi + AMP + L-Lysine-tRNA (Lys) | cytosol | 6.1.1.6 | - | -
Lactose 6-phosphate galactohydrolase | H2O + Lactose-6-phosphate → Phosphate + H+ + LACT | cytosol | 3.2.1.23 | - | -
Lactose galactohydrolase | H2O + LACT → D-Glucose + Galactose | cytosol | 3.2.1.108, 3.2.1.23 | - | -
aldose-1-epimerase | beta D-Galactose ⇌ Galactose | cytosol | 5.1.3.3 | - | -
butanoate:NAD+ delta2-oxidoreductase | NADH + H+ + 2-Butenoate → NAD + Butyrate | cytosol | 1.3.1.31 | - | -
succinyl-CoA:3-hydroxy-3-methylglutarate CoA-transferase | Succinyl-CoA + Meglutol ⇌ Succinate + HMG-CoA | cytosol | 2.8.3.13 | - | -
O-Succinyl-L-homoserine succinate-lyase (adding cysteine) | Succinate + Cystathionine ⇌ L-Cysteine + O-Succinyl-L-homoserine | cytosol | 2.5.1.48, 4.2.99.9 | - | -
thiazole phosphate synthesis (xylulose 5-phosphate), yeast-specific | Glycine + H+ + L-Cysteine + D-Xylulose5-phosphate + O-Acetyl-L-homoserine → 3 H2O + CO2 + NH3 + Pyruvate + Acetate + GABA + 4-Methyl-5--2-phosphoethyl-thiazole | cytosol | - | - | -
O-Acetylhomoserine succinate-lyase (adding cysteine) | Selenocysteine + O-Acetylhomoserine ⇌ Acetate + H+ + Selenocystathionine | cytosol | 2.5.1.48 | - | -
Selenocystathionine Lysteine-lyase (deaminating) | H2O + Selenocystathionine ⇌ NH3 + 2-Oxobutyrate + Selenocysteine | cytosol | 4.4.1.1 | - | -
ATP:streptomycin 3''-adenylyltransferase | ATP + Streptomycin → PPi + 3''-Adenylylstreptomycin | cytosol | 2.7.7.47 | - | -
Pyrimidine-nucleoside:orthophosphate alpha-D-ribosyltransferase | Phosphate + N-D-Ribosylpyrimidine ⇌ Pyrimidine + Ribose 1-phosphate | cytosol | 2.4.2.2 | - | -
Purine nucleoside:orthophosphate ribosyltransferase | Phosphate + H+ + Nebularine ⇌ Purine + Ribose 1-phosphate | cytosol | 2.4.2.1 | - | -
Cyclopentanol:NAD+ oxidoreductase | NADH + H+ + Cyclopentanone → NAD + Cyclopentanol | cytosol | 1.1.1.163 | - | -
2-Acyl-sn-glycero-3-phosphocholine acylhydrolase | H2O + 3-Lysolecithin → Carboxylic acid + H+ + Glycerophosphocholine | cytosol | 3.1.1.5 | - | -
2-Propyn-1-al:NAD+ oxidoreductase | H2O + NAD + 2-Propyn-1-al → NADH + 2 H+ + Propynoate | cytosol | 1.2.1.3 | - | -
dTDPglucose 4-epimerase | dTDPglucose ⇌ dTDP-galactose | cytosol | 5.1.3.2 | - | -
3'-Ribonucleotide phosphohydrolase | H2O + 3'-Ribonucleotide → Phosphate + H+ + Ribonucleoside | cytosol | 3.1.3.6 | - | -
(2R,3S)-2,3-dimethylmalate hydro-lyase (dimethylmaleate-forming) | (2R,3S)-2,3-Dimethylmalate ⇌ H2O + Dimethylmaleic acid | cytosol | 4.2.1.85 | - | -
1-Palmitoylglycerol-3-phosphate:NADP+ oxidoreductase | NADPH + H+ + Palmitoylglycerone phosphate → NADP + 1-Palmitoylglycerol 3-phosphate | cytosol | 1.1.1.101 | - | -
Nucleoside-2',3'-cyclic-phosphate 3'-nucleotidohydrolase | H2O + 2',3'-Cyclic nucleotide → Nucleoside 3'-phosphate | cytosol | 3.1.4.16 | - | -
Galactosylglycerol galactohydrolase | H2O + Galactosylglycerol → Glycerol + Galactose | cytosol | 3.2.1.23 | - | -
(S,S)-Butane-2,3-diol:NAD+ oxidoreductase | NAD + (S,S)-2,3-Butanediol ⇌ NADH + H+ + (S)-Acetoin | cytosol | 1.1.1.76 | - | -
N-Acetylmuramoyl-Ala amidohydrolase | H2O + N-Acetylmuramoyl-Ala ⇌ L-Alanine + N-Acetyl-D-muramoate | cytosol | 3.5.1.28 | - | -
N-Acetylmuramoyl-Ala amidohydrolase | H2O + N-Acetylmuramoyl-Ala ⇌ L-Alanine + N-Acetylmuramate | cytosol | 3.5.1.28 | - | -
Trihexosylceramide N-acetylhexosaminohydrolase | H2O + Globoside → N-Acetyl-D-chondrosamine + Trihexosylceramide | cytosol | 3.2.1.52 | - | -
3-Phospho-D-erythronate hydro-lyase | 3-Phospho-D-erythronate ⇌ H2O + Phosphoenol-4-deoxy-3-tetrulosonate | cytosol | 4.2.1.11 | - | -
Androstan-3alpha,17beta-diol:NAD+ oxidoreductase | NADH + H+ + Androstanolone → NAD + Androstan-3alpha,17beta-diol | cytosol | 1.1.1.53 | - | -
1-(1-Alkenyl)-sn-glycero-3-phosphocholine acylhydrolase | H2O + 1-Alkenylglycerophosphocholine → H+ + Glycerophosphocholine + Alkenate | cytosol | 3.1.1.5 | - | -
GDP-L-fucose:beta-D-galactosyl-N-acetyl-D-glucosaminyl-R | GDP-L-fucose + 1,3-beta-D-Galactosyl-N-acetyl-D-glucosaminyl-R ⇌ GDP + 1,3-beta-D-Galactosyl-(alpha-1,4-L-fucosyl)-N-acetyl-D-glucosaminyl- R | cytosol | 2.4.1.65 | - | -
ATP:L-methione S-adenosyltransferase | H2O + ATP + Selenomethionine ⇌ Phosphate + PPi + Se-Adenosylselenomethionine | cytosol | 2.5.1.6 | - | -
dTDP-6-deoxy-L-mannose:NADP+ 4-oxidoreductase | NADPH + H+ + GDP-4-oxo-L-rhamnose → NADP + GDP-L-rhamnose | cytosol | 1.1.1.133 | - | -
rxn03282 | NAD + 5beta-Cholestane-3alpha,7alpha,26-triol ⇌ NADH + H+ + 3alpha,7alpha-Dihydroxy-5beta-cholestan-26-al | cytosol | 1.1.1.1 | - | -
3alpha,7alpha-Dihydroxy-5beta-cholestan-26-al:NAD+ oxidoreductase | H2O + NAD + 3alpha,7alpha-Dihydroxy-5beta-cholestan-26-al → NADH + 2 H+ + 3alpha,7alpha-Dihydroxy-5beta-cholestanate | cytosol | 1.2.1.3 | - | -
Undecaprenyl-diphospho-N-acetylmuramoyl-(N-acetylglucosamine)- | ATP + NH3 + Undecaprenyl-diphospho-N-acetylmuramoyl--N-acetylglucosamine-L-ala-D-glu-meso-2-6-diaminopimeloyl-D-ala-D-ala → ADP + Phosphate + H+ + Undecaprenyl-diphospho-N-acetylmuramoyl-(N-acetylglucosamine)-L-alanyl-D-glutaminyl-meso-2,6-diaminopimeloyl-D-alanyl-D-alanine | cytosol | 6.3.1.2 | - | -
Gal-beta1->3GalNAc-beta1->4Gal-beta1->4Glc-beta1->1'Cer | H2O + GA1 → Galactose + GA2 | cytosol | 3.2.1.23 | - | -